pyridoxal 5'-phosphate biosynthesis II

Organism: Cucumis melo
Source: MuskmelonCyc enzyme list, placed on PMN pathways by enzyme name (computationally predicted pathway/genome database)

Identifier: PWY-6466
Synonyms: vitamin B6 biosynthesis
Pathway class: Vitamin B6 Biosynthesis
Linked pathways: pyridoxal 5'-phosphate -> 4-amino-2-methyl-5-diphosphomethylpyrimidine biosynthesis II; D-glyceraldehyde 3-phosphate -> Glycolysis; D-ribose 5-phosphate -> pentose phosphate pathway (non-oxidative branch); L-glutamine -> L-glutamine biosynthesis I
Evidence in the reference record: experimental
References: PMID 20919991, 15771487, 16157873, 19523954, 14764090, 12271461, 12649274, 9791124

Summary (from the reference record of this pathway):
Pyridoxal-5'-phosphate (PLP, vitamin B6) is an essential cofactor in all living systems [PMID 7748903]. It plays an important role in amino acid and carbohydrate metabolism and has also been implicated in singlet oxygen resistance [PMID 11701851]. Some anaerobic bacteria, such as E. coli, synthsize pyridoxal 5'-phosphate from D-erythrose-4-phosphate and 1-deoxy-D-xylulose 5-phosphate in a multistep pathway, as described in pyridoxal 5'-phosphate biosynthesis I in MetaCyc. However, most bacteria, as well as archaebacteria, fungi, and plants synthesize PLP in a single complex reaction, as described in here. The reaction is catalyzed by the pyridoxal 5'-phosphate synthase complex, a dimeric complex that includes two different subunits [PMID 16030023]. The glutamine hydrolase subunit (encoded by pdxT) catalyzes the hydrolysis of L-glutamine, producing L-glutamate and ammonia [PMID 14585832]. The ammonia is not released from the enzyme - instead, it is channeled to the active site of the synthase subunit (pdxS) by a 100Å tunnel. The synthase subunit (Pdx1, pdxS) condenses the ammonium with D-ribose-5-phosphate and D-glyceraldehyde-3-phosphate in a complex series of reactions and produces pyridoxal 5'-phosphate [PMID 18271580]. The purified proteins have been used in vitro in a reconstituted system [PMID 15771487], and a detailed model for the enzyme's mechanism has been suggested [PMID 17189272, 18271580, 18260082, 18516049].

Reactions in order:
1. aldehydo-D-ribose 5-phosphate + D-glyceraldehyde 3-phosphate + L-glutamine => H+ + pyridoxal 5'-phosphate + L-glutamate + phosphate + 3 H2O (EC 4.3.3.6; RXN-11322)
   enzyme: pyridoxal 5'-phosphate synthase, encoded by MELO3C024240.2, MELO3C025846.2, MELO3C025766.2, MELO3C009168.2

Genes (4): MELO3C024240.2, MELO3C025846.2, MELO3C025766.2, MELO3C009168.2
